Galactose metabolism in unclassified Alistipes (metagenomic species pangenome msp_1859)
Subsystem of Gut microbiome atlas model msp_1859, a genome-scale metabolic model of unclassified Alistipes (metagenomic species pangenome msp_1859). It holds 17 reactions.
The model file names no subsystems; reactions are grouped by the subsystem or pathway that their identifiers have in BiGG, VMH, KEGG or MetaCyc, so a group may be only a fragment of its pathway.

reaction | equation | compartment | EC | gene rule | PMID
UDPglucose 4-epimerase | UDP-glucose <=> UDP-galactose | cytosol | 5.1.3.2 | - | -
UDP-D-galactopyranose furanomutase | UDP-galactose <=> UDP-D-galacto-1,4-furanose | cytosol | 5.4.99.9 | - | -
Galactosylglycerol galactohydrolase | H2O + Galactosylglycerol => Glycerol + Galactose | cytosol | 3.2.1.22 | - | -
ATP:D-galactose 1-phosphotransferase | ATP + Galactose => ADP + D-Galactose 1-phosphate | cytosol | 2.7.1.6 | - | -
1-alpha-D-Galactosyl-myo-inositol galactohydrolase | H2O + Galactinol => Galactose + L-Inositol | cytosol | 3.2.1.22 | - | -
Epimelibiose galactohydrolase | H2O + Epimelibiose => Galactose + D-Mannose | cytosol | 3.2.1.22 | - | -
Melibiitol galactohydrolase | H2O + Melibiitol => Galactose + Sorbitol | cytosol | 3.2.1.22 | - | -
ATP:D-tagatose-6-phosphate 1-phosphotransferase | ATP + D-Tagatose 6-phosphate => ADP + D-Tagatose 1,6-biphosphate | cytosol | 2.7.1.11, 2.7.1.144, 2.7.1.145, 2.7.1.56 | - | -
ITP:D-Tagatose 6-phosphate 1-phosphotransferase | ITP + D-Tagatose 6-phosphate <=> IDP + D-Tagatose 1,6-biphosphate | cytosol | 2.7.1.11 | - | -
CTP:D-Tagatose 6-phosphate 1-phosphotransferase | CTP + D-Tagatose 6-phosphate => CDP + D-Tagatose 1,6-biphosphate | cytosol | 2.7.1.11 | - | -
UTP:D-Tagatose 6-phosphate 1-phosphotransferase | UTP + D-Tagatose 6-phosphate => UDP + D-Tagatose 1,6-biphosphate | cytosol | 2.7.1.11 | - | -
a-galactosidase (stachyose) | H2O + Stachyose => Galactose + Melitose | cytosol | 3.2.1.22 | - | -
Raffinose galactohydrolase | H2O + Melitose => Sucrose + Galactose | cytosol | 3.2.1.22 | - | -
alpha-D-Glucoside glucohydrolase | H2O + Sucrose => D-Glucose + D-Fructose | cytosol | 3.2.1.20, 3.2.1.26, 3.2.1.48 | - | -
rxn03838 | H2O + Manninotriose => Galactose + Melibiose | cytosol | 3.2.1.22 | - | -
alpha-D-Glucoside glucohydrolase | H2O + Melibiose => D-Glucose + Galactose | cytosol | 3.2.1.20, 3.2.1.22 | - | -
Protein-N(pai)-phosphohistidine:sugar N(pai)-phosphotransferase | H+ + Dulcose + Protein N-pros-phosphohistidine => Galactitol 1-phosphate + Protein histidine | cytosol | 2.7.1.69 | - | -